MapMan bin: Cell division > cell cycle organisation > cell cycle control > regulatory protein (FBL17)
Species: Glycine max
Database: MapMan bin assignment (MapMan store resource 533)
Identifier: 13.2.1.6
Parent bin: Cell division > cell cycle organisation > cell cycle control

Genes assigned to this bin (4):
LOC100792669, LOC100819793, LOC100811082, LOC100815170
